Organism: Micromonospora eburnea. Proteins placed by automatic annotation (unreviewed entries).

Member: coproporphyrinogen III oxidase (coproporphyrin-forming) (EC 1.3.3.15). Genes: GA0070604_1555 (A0A1C6U121)
  coproporphyrinogen III + 3 O2 = coproporphyrin III + 3 H2O2 [RHEA:43436]
Member: coproporphyrin ferrochelatase (EC 4.99.1.9). Genes: cpfC (GA0070604_4387, A0A1C6V3N0)
  Fe-coproporphyrin III + 2 H(+) = coproporphyrin III + Fe(2+) [RHEA:49572]

Pathway: protoheme biosynthesis (porphyrin-containing compound metabolism) in Micromonospora eburnea.
